Organism: Rattus norvegicus (translated from human by orthology)

Regulation collected from pathway and interaction resources:
- Cdx2 activates [this gene product] [SPIKE; PMID 20933081]
- Signalling regulators without a cited paper, each activates [this gene product]: Ctnnb1, Lef1, Pou2f1 [Wang]
- [this gene product] induces transcription of [this gene product] [ExTRI, GOA; PMID 18046332, 20933081, 21471217]
- A0A0G2K2R3 induces transcription of [this gene product] [ExTRI, GOA; PMID 21471217]
- Cdx2 induces transcription of [this gene product] [ExTRI, NTNU.Curated; PMID 20933081]
- Ctnnb1 induces transcription of [this gene product] [TFactS; PMID 16309666]
- Lef1 induces transcription of [this gene product] [Pavlidis2021, TFactS; PMID 16309666]
- Pou2f1 induces transcription of [this gene product] [ExTRI, NTNU.Curated; PMID 15950614]

Target: A6IUY8
Identifier: A6IUY8